D-mannose degradation

Organism: Ananas comosus
Source: PineappleCyc enzyme list, placed on PMN pathways by enzyme name (computationally predicted pathway/genome database)

Reactions in order:
1. an [HPr protein]-Nπ-phospho-L-histidine [in] + D-mannopyranose [out] => D-mannopyranose 6-phosphate [in] + an [HPr]-L-histidine [in] (EC 2.7.1.191; TRANS-RXN-165; location: inner membrane (sensu Gram-negative Bacteria))
   no enzyme is linked to this step in the database
2. D-mannopyranose 6-phosphate <=> β-D-fructofuranose 6-phosphate (EC 5.3.1.8; MANNPISOM-RXN)
   enzyme: mannose-6-phosphate isomerase, encoded by Aco028994

Genes (1): Aco028994

Identifier: MANNCAT-PWY
Pathway class: D-Mannose-Degradation
Linked pathways: β-D-fructofuranose 6-phosphate -> glycolysis II (from fructose 6-phosphate)
Evidence in the reference record: experimental

Summary (from the reference record of this pathway):
Note: The existence of this pathway has been computationally predicted in more than one plant species. The set of predicted target species can be identified by clicking on the computer icon in the upper right corner of the pathway page and reading the CURATOR11 references. Preliminary reviews by PMN curators, based on various criteria, indicate that the pathway might be relevant in the predicted target species. Nevertheless, experimental evidence to support the existence of this pathway in these species was not found through a literature scan. General Information: There is no convincing evidence for the occurence of free mannose in plants other than during the breakdown of reserve mannans of seeds and the storage mannans of certain vegetative organs. Release of free mannose from storage polymers requires the cooperative activity of α-glycosidases, β-mannanases and β-mannosidases (for review, see ). Nevertheless, D-mannose is a common constituent of carbohydrates and glycoproteins in the cell wall. Following a study of two hexokinases (HKs) in spinach (hexokinases I and II), which were shown to have very low apparent Km values for mannose and high mannokinase activity, it was postulated that those enzymes might contribute to an apparent lack of free mannose in green leaves. In general, mannose is transported into the cell and phosphorylated by HK with an efficiency comparable to glucose. However, the metabolism of α-D-mannose 6-phosphate by either hexose phosphate isomerase (as depicted in this pathway; EC 5.3.1.8) or hexose-6-phosphate dehydrogenase is inefficient (for review, see [PMID 7827498]).
